# Phenylalanine metabolism - Vibrio crassostreae
KEGG pathway vcra00360
Organism: Vibrio crassostreae (Prokaryotes > Bacteria > other Gammaproteobacteria > Vibrio)
The steps and any description are KEGG's general ones. This genome's genes are matched to them by orthology.
Class: Metabolism > Amino acid metabolism

## Reactions
trans-Cinnamate => Phenylpropanoate. Phenylpropanoate + NAD+ <=> trans-Cinnamate + NADH + H+ (R02252, EC 1.3.1.31). Catalysed by 2-enoate reductase: IS519_20100.
Phenylpyruvate <=> L-Phenylalanine. L-Phenylalanine + 2-Oxoglutarate <=> Phenylpyruvate + L-Glutamate (R00694, EC 2.6.1.1, 2.6.1.57, 2.6.1.9). Catalysed by aspartate aminotransferase: IS519_21785; histidinol-phosphate aminotransferase: hisC (IS519_00040), IS519_04760; aromatic-amino-acid transaminase: IS519_03980.
D-Phenylalanine => Phenylpyruvate. D-Phenylalanine + H2O + Quinone <=> Phenylpyruvate + Ammonia + Hydroquinone (R01374, EC 1.4.5.1). Catalysed by D-amino-acid dehydrogenase: IS519_16350.
Phenylpyruvate => 2-Hydroxyphenylacetate. Phenylpyruvate + Oxygen <=> 2-Hydroxyphenylacetate + CO2 (R01372, EC 1.13.11.27). Catalysed by 4-hydroxyphenylpyruvate dioxygenase: hppD (IS519_17420).
L-Phenylalanine => N-Acetyl-L-phenylalanine. Acetyl-CoA + L-Phenylalanine <=> CoA + N-Acetyl-L-phenylalanine (R00693, EC 2.3.1.53). Catalysed by L-phenylalanine/L-methionine N-acetyltransferase: IS519_03160.
L-Phenylalanine => L-Tyrosine. Tetrahydrobiopterin + L-Phenylalanine + Oxygen <=> Dihydrobiopterin + L-Tyrosine + H2O (R01795, EC 1.14.16.1). Catalysed by phenylalanine-4-hydroxylase: IS519_17450.
